Organism: Plenodomus tracheiphilus IPT5. Proteins placed by automatic annotation (unreviewed entries).

Member: sphingolipid 4-desaturase (EC 1.14.19.17). Genes: T440DRAFT_453573 (A0A6A7B408)
  an N-acylsphinganine + 2 Fe(II)-[cytochrome b5] + O2 + 2 H(+) = an N-acylsphing-4-enine + 2 Fe(III)-[cytochrome b5] + 2 H2O [RHEA:46544]
Other members. Genes: T440DRAFT_393457 (A0A6A7B9F4), T440DRAFT_476523 (A0A6A7BEY1), T440DRAFT_415325 (A0A6A7BI19)

Pathway: sphingolipid metabolism (lipid metabolism) in Plenodomus tracheiphilus IPT5.
